Monobactam biosynthesis - Neoundibacterium piscinae
KEGG pathway upi00261
Organism: Neoundibacterium piscinae (Prokaryotes > Bacteria > Betaproteobacteria > Neoundibacterium)
Genes are placed on KEGG's reference pathway by orthology. The organism may not use every step.
Class: Metabolism > Biosynthesis of other secondary metabolites

[Reactions]
- L-4-Hydroxyphenylglycine + L-Arginine + L-Serine => Nocardicin G. 5 ATP + 3 L-4-Hydroxyphenylglycine + L-Arginine + L-Serine + H2O <=> 5 AMP + 5 Diphosphate + Nocardicin G + L-4-Hydroxyphenylglycyl-L-arginine (R10880). Catalysed by MbtH protein: EJG51_012175.
- L-Aspartate => 4-Phospho-L-aspartate. ATP + L-Aspartate <=> ADP + 4-Phospho-L-aspartate (R00480, EC 2.7.2.4). Catalysed by aspartate kinase: EJG51_003745.
- Sulfate => Adenylyl sulfate. ATP + Sulfate <=> Diphosphate + Adenylyl sulfate (R00529, EC 2.7.7.4). Catalysed by sulfate adenylyltransferase subunit 1: EJG51_006945; sulfate adenylyltransferase subunit 2: cysD (EJG51_006940).
- (2S,4S)-4-Hydroxy-2,3,4,5-tetrahydrodipicolinate => 2,3,4,5-Tetrahydrodipicolinate. 2,3,4,5-Tetrahydrodipicolinate + NAD+ + H2O <=> (2S,4S)-4-Hydroxy-2,3,4,5-tetrahydrodipicolinate + NADH + H+ (R04198, EC 1.17.1.8). Catalysed by 4-hydroxy-tetrahydrodipicolinate reductase: dapB (EJG51_017155).
- (2S,4S)-4-Hydroxy-2,3,4,5-tetrahydrodipicolinate => 2,3,4,5-Tetrahydrodipicolinate. 2,3,4,5-Tetrahydrodipicolinate + NADP+ + H2O <=> (2S,4S)-4-Hydroxy-2,3,4,5-tetrahydrodipicolinate + NADPH + H+ (R04199, EC 1.17.1.8). Catalysed by 4-hydroxy-tetrahydrodipicolinate reductase: dapB.

[Other genes on the map]
- asd (EJG51_005305): aspartate-semialdehyde dehydrogenase [K00133; EC 1.2.1.11]
